Organism: Cajanus Cajan
Source: PigeonpeaCyc enzyme list, placed on PMN pathways by enzyme name (computationally predicted pathway/genome database)

Steps:
1. a 2,3,4-saturated (3R)-3-hydroxyacyl-CoA <=> a 2,3,4-saturated (3S)-3-hydroxyacyl-CoA (EC 5.1.2.3)
   enzyme: 3-hydroxybutyryl-CoA epimerase, encoded by CAJAN_12893.1, CAJAN_04299.1, CAJAN_04300.1
2. a 2,3,4-saturated (3R)-3-hydroxyacyl-CoA => a (2E)-2-enoyl-CoA + H2O (EC 4.2.1.119)
   enzyme: D-specific enoyl-CoA hydratase, encoded by CAJAN_26295.1, CAJAN_18861.1, CAJAN_05691.1
3. a (2E,4Z)-2,4-dienoyl-CoA + NADPH + H+ => a (3E)-3-enoyl-CoA + NADP+ (EC 1.3.1.124)
   enzyme: 2,4-dienoyl-CoA reductase, encoded by CAJAN_42317.1
4. a (3E)-3-enoyl-CoA <=> a (2E)-2-enoyl-CoA (EC 5.3.3.8)
   enzyme: enoyl-CoA isomerase, encoded by CAJAN_08380.1, CAJAN_12893.1, CAJAN_25870.1, CAJAN_22791.1, CAJAN_17023.1, CAJAN_04299.1, CAJAN_04300.1
5. a (2E)-2-enoyl-CoA + H2O <=> a 2,3,4-saturated (3S)-3-hydroxyacyl-CoA (EC 4.2.1.17)
   enzyme: enoyl-CoA hydratase, encoded by CAJAN_12893.1, CAJAN_42670.1, CAJAN_04299.1, CAJAN_04300.1
   follows step 2

Genes (12): CAJAN_12893.1, CAJAN_04299.1, CAJAN_04300.1, CAJAN_26295.1, CAJAN_18861.1, CAJAN_05691.1, CAJAN_42317.1, CAJAN_08380.1, CAJAN_25870.1, CAJAN_22791.1, CAJAN_17023.1, CAJAN_42670.1

Pathway name: unsaturated, even numbered fatty acid β-oxidation

Identifier: PWY-5138
Synonyms: fatty acid β-oxidation IV (unsaturated, even number)
Pathway class: Fatty Acid Degradation
Evidence in the reference record: computational

Summary (from the reference record of this pathway):
Some of the most prevalent fatty acids in lipid storage tissues, such as linoleate and α-linolenate, contain cis-double bonds on even-numbered carbons. When such fatty acids are processed by the first enzyme of the core β-oxidation pathway, short-chain acyl-CoA oxidase (see fatty acid β-oxidation II (peroxisome)), they are converted into a (2E,4Z)-2,4-dienoyl-CoA. This intermediate cannot proceed directly through the core β-oxidation pathway, and must be processed via either of two alternative routes. In the first route a (2E,4Z)-2,4-dienoyl-CoA enters the so called reductase/isomerase pathway, which involves the enzymes 2,4-dienoyl-CoA reductase and delta-3, delta2-enoyl-CoA isomerase. In this route the dienoyl-CoA is converted to a (2E)-2-enoyl-CoA, which can be processed further by the core β-oxidation pathway. Alternatively, a (2E,4Z)-2,4-dienoyl-CoA can be converted to a (2Z)-2-enoyl-CoA through one more cycle of core beta-oxidation pathway. A cis-2-enoyl-CoA cannot be completely degraded via the core β-oxidation pathway since its hydratation yields a 2,3,4-saturated (3R)-3-hydroxyacyl-CoA which is not a substrate for ENZRXN-12592. Thus, the D-3-hydroxyacyl-CoA enters the so called epimerase pathway that involves converting a 2,3,4-saturated (3R)-3-hydroxyacyl-CoA to a 2,3,4-saturated (3S)-3-hydroxyacyl-CoA by ENZRXN-12606. Alternatively, this conversion can be performed by two stereo-specific enoyl-CoA hydratases. The L-3-hydroxyacyl-CoA then returns to the core β-oxidation pathway for complete degradation. The ENZRXN-12609 and ENZRXN-12606 activities, together with two enzyme activities also found in the core β-oxidation pathway, namely ENZRXN-12601 (2-enoyl-CoA hydratase I) and ENZRXN-12592, are attributed to a single multifunctional protein (MFP). Studies in Cucumis sativus cotyledon suggested the epimerase pathway is much more effective than the reductase/isomerase pathway [PMID 1879422], whereas studies in Arabidopsis thaliana indicated that both pathways have a similar contribution [PMID 11080293].
